Protein modification > targeting peptide maturation > mitochondrion > MPP mitochondrial signal peptidase heterodimer > subunit beta
Triticum turgidum, MapMan bin assignment (PLAZA 5.0)

Identifier: 18.11.2.2.2
Parent bin: Protein modification > targeting peptide maturation > mitochondrion > MPP mitochondrial signal peptidase heterodimer

Genes assigned to this bin (4):
TRITD3Av1G167680, TRITD3Bv1G146030, TRITD4Av1G020740, TRITD4Bv1G149620
